# NEURODEVELOPMENTAL DISORDER WITH MOTOR AND SPEECH DELAY AND BEHAVIORAL ABNORMALITIES

Organism: Mus musculus
Source: Rat Genome Database disease ontology annotations
Evidence codes: ISO sequence orthology

This disease is an autosomal recessive disorder characterized by global developmental delay apparent from early childhood.

Genes annotated directly (1):
- Tmem222 (transmembrane protein 222): ISO from OMIM; ISO from ClinVar PMID:25741868

Identifier: DOID:9002095
Synonyms: NEDMOSBA
Parent terms: is a Neurodevelopmental Disorders
